Organism: Thermodesulfovibrio aggregans. Proteins placed by automatic annotation (unreviewed entries).

Sub-pathway: L-leucine from 3-methyl-2-oxobutanoate
Step 1 of 4: 2-isopropylmalate synthase (EC 2.3.3.13). Genes: leuA (TAGGR_296, A0A0U9HS26)
  3-methyl-2-oxobutanoate + acetyl-CoA + H2O = (2S)-2-isopropylmalate + CoA + H(+) [RHEA:21524]
Step 2 of 4: 3-isopropylmalate dehydratase (EC 4.2.1.33). Genes: leuD (TAGGR_1785, A0A0U9HNF4), leuC (TAGGR_11279, A0A0U9HPV2)
  (2R,3S)-3-isopropylmalate = (2S)-2-isopropylmalate [RHEA:32287]
Step 4 of 4: branched-chain-amino-acid transaminase (EC 2.6.1.42). Genes: ilvE (TAGGR_1310, A0A0U9HNU7)
  L-isoleucine + 2-oxoglutarate = (S)-3-methyl-2-oxopentanoate + L-glutamate [RHEA:24801]
  L-valine + 2-oxoglutarate = 3-methyl-2-oxobutanoate + L-glutamate [RHEA:24813]
  L-leucine + 2-oxoglutarate = 4-methyl-2-oxopentanoate + L-glutamate [RHEA:18321]

Pathway: L-leucine biosynthesis (amino-acid biosynthesis) in Thermodesulfovibrio aggregans.
